DTDP-L-rhamnose biosynthesis in Chryseobacterium oleae

Class: Carbohydrate biosynthesis. Proteins placed by automatic annotation (unreviewed entries).

Member: dTDP-4-dehydrorhamnose 3,5-epimerase (EC 5.1.3.13). Genes: SAMN05421594_1131 (A0A1I4WEI4)
  dTDP-4-dehydro-6-deoxy-alpha-D-glucose = dTDP-4-dehydro-beta-L-rhamnose [RHEA:16969]
Member: dTDP-4-dehydrorhamnose reductase (EC 1.1.1.133). Genes: SAMN05421594_3841 (A0A1I5B816)
  dTDP-beta-L-rhamnose + NADP(+) = dTDP-4-dehydro-beta-L-rhamnose + NADPH + H(+) [RHEA:21796]
